Tricarboxylic acid cycle in Pseudotabrizicola algicola

Class: Carbohydrate metabolism. Proteins placed by automatic annotation (unreviewed entries).

Sub-pathway: isocitrate from oxaloacetate
Step 1 of 2: citrate synthase (unknown stereospecificity) (EC 2.3.3.16); citrate (Si)-synthase (EC 2.3.3.1). Genes: G3572_13610 (A0A6B3RPT6)
  oxaloacetate + acetyl-CoA + H2O = citrate + CoA + H(+) [RHEA:16845]
Step 2 of 2: aconitate hydratase (EC 4.2.1.3). Genes: acnA (G3572_20695, A0A6B3RR42)
  citrate = D-threo-isocitrate [RHEA:10336]
Step 2 of 2: aconitate hydratase (EC 4.2.1.3); 2-methylisocitrate dehydratase (EC 4.2.1.99). Genes: acnA (G3572_01415, A0A6B3RHX6)
  citrate = D-threo-isocitrate [RHEA:10336]
  (2S,3R)-3-hydroxybutane-1,2,3-tricarboxylate = 2-methyl-cis-aconitate + H2O [RHEA:17941]

Sub-pathway: succinate from succinyl-CoA (ligase route)
Step 1 of 1: succinate--CoA ligase (ADP-forming) (EC 6.2.1.5); succinate--CoA ligase (GDP-forming) (EC 6.2.1.4). Genes: sucD (G3572_14795, A0A6B3RWS8)
  succinate + ATP + CoA = succinyl-CoA + ADP + phosphate [RHEA:17661]
  GTP + succinate + CoA = succinyl-CoA + GDP + phosphate [RHEA:22120]
Step 1 of 1: succinate--CoA ligase (ADP-forming) (EC 6.2.1.5); succinate--CoA ligase (GDP-forming) (EC 6.2.1.4); malate--CoA ligase (EC 6.2.1.9). Genes: sucC (G3572_14785, A0A6B3RN16)
  succinate + ATP + CoA = succinyl-CoA + ADP + phosphate [RHEA:17661]
  GTP + succinate + CoA = succinyl-CoA + GDP + phosphate [RHEA:22120]
  (S)-malate + ATP + CoA = (S)-malyl-CoA + ADP + phosphate [RHEA:26193]

Sub-pathway: fumarate from succinate (eukaryal route)
Step 1 of 1: succinate dehydrogenase (EC 1.3.5.1). Genes: G3572_14685 (A0A6B3RMZ8), G3572_14700 (A0A6B3RN19)
  a quinone + succinate = fumarate + a quinol [RHEA:40523]

Sub-pathway: (S)-malate from fumarate
Step 1 of 1: fumarate hydratase (EC 4.2.1.2). Genes: fumC (G3572_05060, A0A6B3RHQ0)
  (S)-malate = fumarate + H2O [RHEA:12460]

Not placed at a step:
Other members. Genes: sdhD (G3572_14705, A0A6B3RPR0)
